One subsystem of EMBL GEMs Krasilnikoviella flava DSM 21481, a genome-scale metabolic model of Krasilnikoviella flava DSM 21481: 5 reactions and 6 genes.
The model file names no subsystems; reactions are grouped by the subsystem or pathway that their identifiers have in BiGG, VMH, KEGG or MetaCyc, so a group may be only a fragment of its pathway.

- L-Alanine <=> D-Alanine in the cytosol. Alanine racemase (EC 5.1.1.1), encoded by WP_079573250.1.
- 2-Oxoglutarate + L-Alanine <=> L-Glutamate + Pyruvate in the cytosol. L-alanine transaminase (EC 2.6.1.2), encoded by WP_079576429.1.
- 2-Oxoglutarate + L-Aspartate <=> L-Glutamate + Oxaloacetate in the cytosol. Aspartate transaminase (EC 2.6.1.1), encoded by WP_079573029.1 or WP_079574188.1 or WP_079576429.1.
- L-Aspartate + H2O + O2 => Hydrogen peroxide + Ammonium + Oxaloacetate in the cytosol. L-aspartate oxidase (EC 1.4.3.2), encoded by WP_079570808.1.
- L-Aspartate => Fumarate + Ammonium in the cytosol. L-aspartase (EC 4.3.1.1), encoded by WP_079571417.1.

Subsystem: Alanine and Aspartate Metabolism